cholesterol biosynthesis (diatoms) in Chrysoparadoxa australica
Subsystem of phaeogem Chrysoparadoxa australica, a genome-scale metabolic model of Chrysoparadoxa australica. It holds 6 reactions and 10 genes.

- 31-norcycloartenol -> 4α,14α-dimethyl-5α-cholesta-8,24-dien-3β-ol in the cytosol. cycloeucalenol lyase (cyclopropane-decyclizing), encoded by (C_australica_Contig_566_9_1) or (C_australica_Contig_71_16_1).
- 3 dioxygen + 3 a reduced [NADPH-hemoprotein reductase] + 4α,14α-dimethyl-5α-cholesta-8,24-dien-3β-ol -> 4 H2O + 3 an oxidized [NADPH-hemoprotein reductase] + H+ + 4α-methyl-5α-cholesta-8,14,24-trien-3β-ol + formate in the cytosol. sterol,NADPH:oxygen oxidoreductase (14-methyl cleaving), encoded by C_australica_Contig_365_13_1.
- 4α-methyl-5α-cholesta-8,14,24-trien-3β-ol + NADPH + H+ -> 4α-methyl-zymosterol + NADP+ in the cytosol. sterol,NADPH:oxygen oxidoreductase (14-methyl cleaving), encoded by (C_australica_Contig_388_7_1) or (C_australica_Contig_546_2_1).
- 5α-cholesta-7,24-dien-3β-ol + 2 a ferrocytochrome b5 + dioxygen + 2 H+ -> 7-dehydrodesmosterol + 2 a ferricytochrome b5 + 2 H2O in the cytosol. RXN-11887, encoded by (C_australica_Contig_350_6_1) or (C_australica_Contig_538_7_1) or (C_australica_Contig_342_14_2).
- 7-dehydrodesmosterol + NADPH + H+ -> desmosterol + NADP+ in the cytosol. RXN66-27, encoded by C_australica_Contig_37_2_1.
- desmosterol + NADPH + H+ -> cholesterol + NADP+ in the cytosol. rxn01063, encoded by C_australica_Contig_489_2_1.

Genes: C_australica_Contig_566_9_1, C_australica_Contig_71_16_1, C_australica_Contig_388_7_1, C_australica_Contig_546_2_1, C_australica_Contig_365_13_1, C_australica_Contig_350_6_1, C_australica_Contig_538_7_1, C_australica_Contig_342_14_2, C_australica_Contig_37_2_1, C_australica_Contig_489_2_1